Riboflavin metabolism - Acinetobacter bouvetii
KEGG pathway abou00740
Organism: Acinetobacter bouvetii (Prokaryotes > Bacteria > other Gammaproteobacteria > Acinetobacter)
Projected from a reference pathway through KEGG orthologs, so not all of it need apply to this organism.
Class: Metabolism > Metabolism of cofactors and vitamins

## Riboflavin biosynthesis, plants and bacteria, GTP => riboflavin/FMN/FAD (module M00125, partly present)
(1) GTP => 2,5-Diamino-6-(5-phospho-D-ribosylamino)pyrimidin-4(3H)-one. GTP + 4 H2O <=> Formate + 2,5-Diamino-6-(5-phospho-D-ribosylamino)pyrimidin-4(3H)-one + 2 Orthophosphate (R00425, EC 3.5.4.25). Catalysed by GTP cyclohydrolase II: ribA (ACBO_03610); 3,4-dihydroxy 2-butanone 4-phosphate synthase / GTP cyclohydrolase II: ribB_1 (ACBO_00920).
(2) 2,5-Diamino-6-(5-phospho-D-ribosylamino)pyrimidin-4(3H)-one => 5-Amino-6-(5'-phosphoribosylamino)uracil. 2,5-Diamino-6-(5-phospho-D-ribosylamino)pyrimidin-4(3H)-one + H2O <=> 5-Amino-6-(5'-phosphoribosylamino)uracil + Ammonia (R03459, EC 3.5.4.26). Catalysed by diaminohydroxyphosphoribosylaminopyrimidine deaminase / 5-amino-6-(5-phosphoribosylamino)uracil reductase: ribD (ACBO_02000).
(3) 5-Amino-6-(5'-phosphoribosylamino)uracil => 5-Amino-6-(5'-phospho-D-ribitylamino)uracil. 5-Amino-6-(5'-phospho-D-ribitylamino)uracil + NADP+ <=> 5-Amino-6-(5'-phosphoribosylamino)uracil + NADPH + H+ (R03458, EC 1.1.1.193). Catalysed by diaminohydroxyphosphoribosylaminopyrimidine deaminase / 5-amino-6-(5-phosphoribosylamino)uracil reductase: ribD.
(4) 5-Amino-6-(5'-phospho-D-ribitylamino)uracil => 5-Amino-6-(1-D-ribitylamino)uracil. Reaction R07280. No gene is listed for this step.
(5) New starting compound: D-Ribulose 5-phosphate => L-3,4-Dihydroxybutan-2-one 4-phosphate. D-Ribulose 5-phosphate <=> L-3,4-Dihydroxybutan-2-one 4-phosphate + Formate (R07281, EC 4.1.99.12). Catalysed by 3,4-dihydroxy 2-butanone 4-phosphate synthase: ribB_2 (ACBO_08690); 3,4-dihydroxy 2-butanone 4-phosphate synthase / GTP cyclohydrolase II: ribB_1.
(6) 5-Amino-6-(1-D-ribitylamino)uracil + L-3,4-Dihydroxybutan-2-one 4-phosphate => 6,7-Dimethyl-8-(D-ribityl)lumazine. 5-Amino-6-(1-D-ribitylamino)uracil + L-3,4-Dihydroxybutan-2-one 4-phosphate <=> 6,7-Dimethyl-8-(D-ribityl)lumazine + 2 H2O + Orthophosphate (R04457, EC 2.5.1.78). Catalysed by 6,7-dimethyl-8-ribityllumazine synthase: ribH (ACBO_00910).
(7) 6,7-Dimethyl-8-(D-ribityl)lumazine => Riboflavin. 2 6,7-Dimethyl-8-(D-ribityl)lumazine <=> Riboflavin + 5-Amino-6-(1-D-ribitylamino)uracil (R00066, EC 2.5.1.9). Catalysed by riboflavin synthase: ribC (ACBO_02020), ACBO_29540.
(8) Riboflavin => FMN. ATP + Riboflavin <=> ADP + FMN (R00549, EC 2.7.1.26). Catalysed by riboflavin kinase / FMN adenylyltransferase: ribF (ACBO_30670).
(9) FMN => FAD. ATP + FMN <=> Diphosphate + FAD (R00161, EC 2.7.7.2). Catalysed by riboflavin kinase / FMN adenylyltransferase: ribF.

## Further reactions
  FMN => Reduced FMN. Reduced FMN + NAD+ <=> FMN + NADH + H+ (R05705, EC 1.5.1.36). Catalysed by 4-hydroxyphenylacetate 3-hydroxylase, reductase component: ACBO_11770.
  FMN => Reduced FMN. Reduced FMN + NADP+ <=> FMN + NADPH + H+ (R05706, EC 1.5.1.38). Catalysed by FMN reductase: msuE (ACBO_29520).
  Riboflavin => Reduced riboflavin. Reduced riboflavin + NAD+ <=> Riboflavin + NADH + H+ (R09750, EC 1.5.1.36). Catalysed by 4-hydroxyphenylacetate 3-hydroxylase, reductase component: ACBO_11770.
  FAD => FADH2. FADH2 + NAD+ <=> FAD + NADH + H+ (R09748, EC 1.5.1.36). Catalysed by 4-hydroxyphenylacetate 3-hydroxylase, reductase component: ACBO_11770.
  Dimethylallyl diphosphate => Dimethylallyl phosphate. Dimethylallyl diphosphate + H2O <=> Dimethylallyl phosphate + Orthophosphate (R12896, EC 3.6.1.-). Catalysed by ADP-ribose diphosphatase: aspP (ACBO_02280).
  Prenol => Dimethylallyl phosphate. Prenol + ATP <=> Dimethylallyl phosphate + ADP (R12897, EC 2.7.1.-). Catalysed by hydroxyethylthiazole kinase: thiM (ACBO_19140).
